Organism: Tenacibaculum maritimum NCIMB 2154. Proteins placed by automatic annotation (unreviewed entries).

Member: tRNA (guanine(46)-N(7))-methyltransferase (EC 2.1.1.33). Genes: trmB (MARIT_0160, A0A2H1E6H8)
  guanosine(46) in tRNA + S-adenosyl-L-methionine = N(7)-methylguanosine(46) in tRNA + S-adenosyl-L-homocysteine [RHEA:42708]

Pathway: N(7)-methylguanine-tRNA biosynthesis (trna modification) in Tenacibaculum maritimum NCIMB 2154.
